Secondary metabolism > terpenoids > carotenoid biosynthesis > xanthophylls > neoxanthin synthase (ABA4)
Carica papaya, MapMan bin assignment (PLAZA 5.0)

Identifier: 9.1.6.2.4
Parent bin: Secondary metabolism > terpenoids > carotenoid biosynthesis > xanthophylls

Genes assigned to this bin (1):
- Cpa.g.sc282.10
